Isoprenoid biosynthesis in Ferrimonas balearica DSM 9799

Genome GCF_000148645.1 (Gammaproteobacteria); 9 of 18 orthologous groups present.

- GlpA, Glycerol-3-phosphate dehydrogenase (COG0578; EC 1.1.5.3): FBAL_RS12535 (WP_013345966.1, 495 aa)
- GpsA, Glycerol-3-phosphate dehydrogenase (COG0240; EC 1.1.1.94): FBAL_RS19140 (WP_013347251.1, 334 aa)
- Dxr, 1-deoxy-D-xylulose 5-phosphate reductoisomerase (COG0743; EC 1.1.1.267): FBAL_RS04965 (WP_013344473.1, 396 aa)
- IspA, Geranylgeranyl pyrophosphate synthase (COG0142; EC 2.5.1.10): FBAL_RS04550 (WP_216086823.1, 295 aa), FBAL_RS17265 (WP_013346877.1, 322 aa)
- IspD, 2-C-methyl-D-erythritol 4-phosphate cytidylyltransferase (COG1211; EC 2.7.7.60): FBAL_RS04375 (WP_013344362.1, 232 aa)
- IspE, 4-diphosphocytidyl-2-C-methyl-D-erythritol 2-phosphate synthase (COG1947; EC 2.7.1.148): FBAL_RS14490 (WP_013346336.1, 280 aa)
- IspF, 2-C-methyl-D-erythritol 2,4-cyclodiphosphate synthase (COG0245; EC 4.6.1.12): FBAL_RS04380 (WP_041251183.1, 158 aa)
- IspG, 4-hydroxy-3-methylbut-2-enyl diphosphate synthase IspG/GcpE (COG0821; EC 1.17.7.1;EC 1.17.7.3): FBAL_RS14095 (WP_013346255.1, 371 aa)
- IspH, 4-Hydroxy-3-methylbut-2-enyl diphosphate reductase IspH (COG0761; EC 1.17.7.4): FBAL_RS04050 (WP_013344301.1, 309 aa)
Not found in this genome: DAK1 (COG2376), GldA (COG0371), PksG (COG3425), HMG1 (COG1257), ERG12 (COG1577), ERG8 (COG3890), MVD1 (COG3407), Idi (COG1443), LldD (COG1304)
